Path2Models BMID000000141799: Glycosphingolipid biosynthesis - ganglio series
Organism: Pan troglodytes
24 reactions and 14 genes.
The model assigns no subsystems; reactions are grouped by the KEGG pathway of their KEGG reaction, so a group may be only a fragment of its pathway. Arrows are two-way because the pipeline did not curate directions.

reaction | equation | compartment | EC | gene rule | PMID
R05116 | alpha-Neu5Ac-(2->3)-beta-Gal-(1->3)-beta-GalNAc-(1->4)-[alpha-Neu5Ac-(2->8)-alpha-Neu5Ac-(2->3)]-beta-Gal-(1->4)-beta-Glc-(1<->1')-Cer + CMP <-> CMP-N-acetyl-beta-neuraminate + beta-Gal-(1->3)-beta-GalNAc-(1->4)-[alpha-Neu5Ac-(2->8)-alpha-Neu5Ac-(2->3)]-beta-Gal-(1->4)-beta-Glc-(1<->1')-Cer | intracellular | 2.4.99.4 | ST3GAL1 or ST3GAL2 | -
R05110 | H(+) + UDP + beta-Gal-(1->3)-beta-GalNAc-(1->4)-[alpha-Neu5Ac-(2->8)-alpha-Neu5Ac-(2->3)]-beta-Gal-(1->4)-beta-Glc-(1<->1')-Cer <-> beta-GalNAc-(1->4)-[alpha-Neu5Ac-(2->8)-alpha-Neu5Ac-(2->3)]-beta-Gal-(1->4)-beta-Glc-(1<->1')-Cer + UDP-alpha-D-galactose | intracellular | 2.4.1.62 | B3GALT4 | -
(N-Acetylneuraminyl)-galactosylglucosylceramide N-acetylgalactosaminyltransferase | H(+) + UDP + beta-GalNAc-(1->4)-[alpha-Neu5Ac-(2->8)-alpha-Neu5Ac-(2->3)]-beta-Gal-(1->4)-beta-Glc-(1<->1')-Cer <-> alpha-N-acetylneuraminosyl-(2->8)-alpha-N-acetylneuraminosyl-(2->3)-beta-D-galactosyl-(1->4)-beta-D-glucosyl-(1<->1')-ceramide + UDP-N-acetyl-alpha-D-galactosamine | intracellular | 2.4.1.92 | B4GALNT1 | -
MNXR36245_i | CMP-N-acetyl-beta-neuraminate + alpha-N-acetylneuraminosyl-(2->8)-alpha-N-acetylneuraminosyl-(2->3)-beta-D-galactosyl-(1->4)-beta-D-glucosyl-(1<->1')-ceramide <-> CMP + alpha-Neu5Ac-(2->8)-alpha-Neu5Ac-(2->8)-alpha-Neu5Ac-(2->3)-beta-Gal-(1->4)-beta-Glc-(1->1')-Cer | intracellular | - | ST8SIA1 or ST8SIA5 | -
MNXR59979_i | UDP + MNXM9290 <-> alpha-Neu5Ac-(2->8)-alpha-Neu5Ac-(2->8)-alpha-Neu5Ac-(2->3)-beta-Gal-(1->4)-beta-Glc-(1->1')-Cer + UDP-N-acetyl-alpha-D-galactosamine | intracellular | 2.4.1.92 | B4GALNT1 | -
UDP-N-Acetyl-D-galactosamine:(N-acetylneuraminyl)-D-galactosyl--D-glucosylceramide N-acetyl-D-galactrosaminyltransferase | lactosyl-N-acylsphingosine + UDP-N-acetyl-alpha-D-galactosamine <-> H(+) + UDP + N-acetyl-beta-D-galactosyl-(1->4)-beta-D-galactosyl-(1->4)-beta-D-glucosylceramide | intracellular | 2.4.1.92 | B4GALNT1 | -
R05111 | H(+) + UDP + beta-D-Gal-(1->3)-beta-D-GalNAc-(1->4)-beta-D-Gal-(1->4)-beta-D-Glc-(1<->1')-Cer <-> N-acetyl-beta-D-galactosyl-(1->4)-beta-D-galactosyl-(1->4)-beta-D-glucosylceramide + UDP-alpha-D-galactose | intracellular | 2.4.1.62 | B3GALT4 | -
MNXR59980_i | UDP + MNXM9302 <-> UDP-alpha-D-galactose + MNXM9290 | intracellular | 2.4.1.62 | B3GALT4 | -
UDPgalactose:N-acetyl-D-galactosaminyl-(N-acetylneuraminyl)-D-galactosyl-D-glucosyl-N-acylsphingosine beta-1,3-D-galactosyltransferase | H(+) + beta-D-galactosyl-(1->3)-beta-D-N-acetyl-galactosaminyl-(1->4)-[alpha-N-acetylneuraminyl-(2->3)]-beta-D-galactosyl-(1->4)-beta-D-glucosyl-(1<->1')-ceramide + UDP <-> UDP-alpha-D-galactose + beta-D-GalNAc-(1->4)-[alpha-Neu5Ac-(2->3)]-beta-D-Gal-(1->4)-beta-D-Glc-(1<->1')-Cer | intracellular | 2.4.1.62 | B3GALT4 or GLB1 | -
D-Galactosyl-N-acetyl-D-galactosaminyl-(N-acetylneuraminyl)-D- galactosyl-D-glucosylceramide galactohydrolase | beta-D-galactosyl-(1->3)-beta-D-N-acetyl-galactosaminyl-(1->4)-[alpha-N-acetylneuraminyl-(2->3)]-beta-D-galactosyl-(1->4)-beta-D-glucosyl-(1<->1')-ceramide + H2O <-> D-galactopyranose + beta-D-GalNAc-(1->4)-[alpha-Neu5Ac-(2->3)]-beta-D-Gal-(1->4)-beta-D-Glc-(1<->1')-Cer | intracellular | 3.2.1.23 | GLB1 or B3GALT4 | -
N-Acetyl-D-galactosaminyl-(N-acetylneuraminyl)-D-galactosyl-D- glucosylceramide N-acetylhexosaminohydrolase | H2O + beta-D-GalNAc-(1->4)-[alpha-Neu5Ac-(2->3)]-beta-D-Gal-(1->4)-beta-D-Glc-(1<->1')-Cer <-> N-acetyl-D-galactosamine + alpha-N-acetylneuraminyl-(2->3)-alpha-D-galactosyl-(1->4)-beta-D-glucosyl-(1<->1)-ceramide | intracellular | 3.2.1.52 | HEXB or CELF6 or B4GALNT1 | -
CMP-N-acetylneuraminate:alpha-N-acetylneuraminyl-2,3-beta-D-galactoside alpha-2,8-N-acetylneuraminyltransferase | CMP-N-acetyl-beta-neuraminate + alpha-N-acetylneuraminyl-(2->3)-alpha-D-galactosyl-(1->4)-beta-D-glucosyl-(1<->1)-ceramide <-> CMP + alpha-N-acetylneuraminosyl-(2->8)-alpha-N-acetylneuraminosyl-(2->3)-beta-D-galactosyl-(1->4)-beta-D-glucosyl-(1<->1')-ceramide | intracellular | 2.4.99.8 | ST8SIA1 | -
CMP-N-acetylneuraminate:lactosylceramide alpha-2,3-N-acetylneuraminyltransferase | CMP-N-acetyl-beta-neuraminate + lactosyl-N-acylsphingosine <-> CMP + alpha-N-acetylneuraminyl-(2->3)-alpha-D-galactosyl-(1->4)-beta-D-glucosyl-(1<->1)-ceramide | intracellular | 2.4.99.9 | ST3GAL5 | -
(N-Acetylneuraminyl)-galactosylglucosylceramide N-acetylgalactosaminyltransferase | H(+) + UDP + beta-D-GalNAc-(1->4)-[alpha-Neu5Ac-(2->3)]-beta-D-Gal-(1->4)-beta-D-Glc-(1<->1')-Cer <-> UDP-N-acetyl-alpha-D-galactosamine + alpha-N-acetylneuraminyl-(2->3)-alpha-D-galactosyl-(1->4)-beta-D-glucosyl-(1<->1)-ceramide | intracellular | 2.4.1.165, 2.4.1.92 | B4GALNT1 or HEXB or CELF6 | -
R05114 | CMP-N-acetyl-beta-neuraminate + alpha-Neu5Ac-(2->3)-beta-Gal-(1->3)-beta-GalNAc-(1->4)-[alpha-Neu5Ac-(2->8)-alpha-Neu5Ac-(2->3)]-beta-Gal-(1->4)-beta-Glc-(1<->1')-Cer <-> CMP + alpha-Neu5Ac-(2->8)-alpha-Neu5Ac-(2->3)-beta-Gal-(1->3)-beta-GalNAc-(1->4)-[alpha-Neu5Ac-(2->8)-alpha-Neu5Ac-(2->3)]-beta-Gal-(1->4)-beta-Glc-(1<->1')-Cer | intracellular | 2.4.99.- | ST8SIA5 | -
MNXR16388_i | CMP-N-acetyl-beta-neuraminate + alpha-Neu5Ac-(2->3)-beta-Gal-(1->3)-beta-GalNAc-(1->4)-[alpha-Neu5Ac-(2->8)-alpha-Neu5Ac-(2->3)]-beta-Gal-(1->4)-beta-Glc-(1<->1')-Cer <-> MNXM13317 + CMP | intracellular | - | ST6GALNAC6 or ST6GALNAC4 or ST6GALNAC3 or ST6GALNAC5 | -
MNXR48769_i | CMP-N-acetyl-beta-neuraminate + alpha-N-acetylneuraminosyl-(2->3)-beta-D-galactosyl-(1->3)-N-acetyl-beta-D-galactosaminyl-(1->4)-[alpha-N-acetylneuraminosyl-(2->3)]-beta-D-galactosyl-(1->4)-beta-D-glucosylceramide <-> MNXM13400 + CMP | intracellular | - | ST6GALNAC6 or ST6GALNAC4 or ST6GALNAC3 or ST6GALNAC5 | -
MNXR16394_i | CMP-N-acetyl-beta-neuraminate + MNXM7894 <-> MNXM13355 + CMP | intracellular | - | ST8SIA5 | -
MNXR16395_i | CMP-N-acetyl-beta-neuraminate + MNXM7894 <-> MNXM13385 + CMP | intracellular | - | ST6GALNAC3 or ST6GALNAC4 or ST6GALNAC6 or ST6GALNAC5 | -
CMP-N-acetylneuraminate:alpha-N-acetylneuraminyl-2,3-beta-D-galactoside alpha-2,8-N-acetylneuraminyltransferase | CMP-N-acetyl-beta-neuraminate + alpha-N-acetylneuraminosyl-(2->3)-beta-D-galactosyl-(1->3)-N-acetyl-beta-D-galactosaminyl-(1->4)-[alpha-N-acetylneuraminosyl-(2->3)]-beta-D-galactosyl-(1->4)-beta-D-glucosylceramide <-> CMP + alpha-Neu5Ac-(2->8)-alpha-Neu5Ac-(2->3)-beta-Gal-(1->3)-beta-GalNAc-(1->4)-[alpha-Neu5Ac-(2->3)]-beta-Gal-(1->4)-beta-Glc-(1<->1')-Cer | intracellular | 2.4.99.- | ST8SIA5 | -
CMP-N-acetylneuraminate:D-galactosyl-N-acetyl-D-galactosaminyl-(N-acetylneuraminyl)-D-galactosyl-D-glucosylceramide N-acetylneuraminyltransferase | beta-D-galactosyl-(1->3)-beta-D-N-acetyl-galactosaminyl-(1->4)-[alpha-N-acetylneuraminyl-(2->3)]-beta-D-galactosyl-(1->4)-beta-D-glucosyl-(1<->1')-ceramide + CMP-N-acetyl-beta-neuraminate <-> CMP + alpha-N-acetylneuraminosyl-(2->3)-beta-D-galactosyl-(1->3)-N-acetyl-beta-D-galactosaminyl-(1->4)-[alpha-N-acetylneuraminosyl-(2->3)]-beta-D-galactosyl-(1->4)-beta-D-glucosylceramide | intracellular | 2.4.99.2, 2.4.99.4 | ST3GAL1 or ST3GAL2 | -
MNXR16393_i | CMP-N-acetyl-beta-neuraminate + beta-D-Gal-(1->3)-beta-D-GalNAc-(1->4)-beta-D-Gal-(1->4)-beta-D-Glc-(1<->1')-Cer <-> CMP + MNXM7894 | intracellular | 2.4.99.4 | ST3GAL1 or ST3GAL2 | -
MNXR16392_i | CMP-N-acetyl-beta-neuraminate + MNXM9260 <-> MNXM13320 + CMP | intracellular | - | ST8SIA5 | -
MNXR16391_i | CMP-N-acetyl-beta-neuraminate + MNXM9302 <-> CMP + MNXM9260 | intracellular | - | ST3GAL1 or ST3GAL2 | -

Genes: ST3GAL1, ST3GAL2, GLB1, B3GALT4, HEXB, CELF6, B4GALNT1, ST8SIA1, ST8SIA5, ST6GALNAC6, ST6GALNAC4, ST6GALNAC3, ST6GALNAC5, ST3GAL5